Organism: Marinobacter adhaerens. Proteins placed by automatic annotation (unreviewed entries).

Sub-pathway: D-fructose 6-phosphate from N-acetylneuraminate
Step 5 of 5: glucosamine-6-phosphate deaminase (EC 3.5.99.6). Genes: nagB (HLV39_09765, A0A851HRY7)
  alpha-D-glucosamine 6-phosphate + H2O = beta-D-fructose 6-phosphate + NH4(+) [RHEA:12172]

Pathway: N-acetylneuraminate degradation (amino-sugar metabolism) in Marinobacter adhaerens.
